DTMP biosynthesis via salvage pathway in Idiomarina seosinensis

Class: Pyrimidine metabolism. Proteins placed by automatic annotation (unreviewed entries).

Sub-pathway: dTMP from thymine
Step 1 of 2: thymidine phosphorylase (EC 2.4.2.4); pyrimidine-nucleoside phosphorylase (EC 2.4.2.2). Genes: deoA (CWI81_06345, A0A432ZJ75)
  thymidine + phosphate = 2-deoxy-alpha-D-ribose 1-phosphate + thymine [RHEA:16037]
